LOC104806169 targets
Tarenaya hassleriana, PlantRegMap

Product: heat stress transcription factor A-4a
Method: promoter motif matches that lie in conserved elements or pass the FunTFBS conservation filter

Targets with a functional binding site (FunTFBS) (28):
LOC104799347 LOC104800004 LOC104801192 LOC104802138 LOC104803071 LOC104803748 LOC104805222 LOC104806445 LOC104806550 LOC104808280 LOC104808906 LOC104809030 LOC104811551 LOC104812139 LOC104812666 LOC104813094 LOC104813156 LOC104813761 LOC104814369 LOC104814512 LOC104816027 LOC104819040 LOC104820373 LOC104822478 LOC104823179
LOC104823180 LOC104824893 LOC104827323

Targets with a motif in a conserved element (80):
LOC104799156, LOC104799207, LOC104800370, LOC104800590, LOC104800717, LOC104800784, LOC104801055, LOC104801056, LOC104801209, LOC104801784, LOC104801786, LOC104802168, LOC104802947, LOC104804049, LOC104805140, LOC104806316, LOC104806682, LOC104806718, LOC104806790, LOC104806829, LOC104807366, LOC104809020, LOC104809481, LOC104809973, LOC104810315,
LOC104810882, LOC104810987, LOC104811683, LOC104811685, LOC104811875, LOC104812582, LOC104812866, LOC104813106, LOC104813457, LOC104813458, LOC104814039, LOC104814210, LOC104815076, LOC104815508, LOC104815841, LOC104816263, LOC104816626, LOC104816803, LOC104816989, LOC104816994, LOC104817177, LOC104817362, LOC104817533, LOC104817549, LOC104817566,
LOC104817717, LOC104818327, LOC104818695, LOC104819145, LOC104819254, LOC104819400, LOC104820015, LOC104820298, LOC104821134, LOC104821230, LOC104822523, LOC104822721, LOC104823981, LOC104824049, LOC104824051, LOC104824280, LOC104824898, LOC104824899, LOC104825335, LOC104825939, LOC104826740, LOC104826918, LOC104826990, LOC104827230, LOC104827309,
LOC104827495, LOC104827700, TRNAE-CUC, TRNAF-GAA, TRNAR-ACG
